# osteogenesis imperfecta type 15

Organism: Mus musculus
Source: Rat Genome Database disease ontology annotations
Evidence codes: ISO sequence orthology

An osteogenesis imperfecta that has material basis in mutation in the WNT1 gene on chromosome 12q13.

Genes annotated directly (2):
- Wnt1 (WNT family member 1): ISO from ClinVar PMID:23434763 | susceptibility, ISO from OMIM
- Gbe1 (1,4-alpha-glucan branching enzyme 1): ISO from ClinVar PMID:25741868

Identifier: DOID:0110347
Synonyms: OI15; OI, type XV; osteogenesis imperfecta type XV
Parent terms: is a autosomal recessive disease; is a osteogenesis imperfecta
